AMP biosynthesis via salvage pathway in Dysosmobacter welbionis

Class: Purine metabolism. Proteins placed by automatic annotation (unreviewed entries).

Sub-pathway: AMP from ADP
Step 1 of 1: adenylate kinase (EC 2.7.4.3). Genes: adk (EIO64_06095, A0A4D7AN61)
  AMP + ATP = 2 ADP [RHEA:12973]
